Organism: Candidatus Cytomitobacter indipagum. Proteins placed by automatic annotation (unreviewed entries).

Other members. Genes: efp (FZC35_01235, A0A5C0UE88)

Pathway: polypeptide chain elongation (protein biosynthesis) in Candidatus Cytomitobacter indipagum.
